KEGG_OMEGA-6_FATTY_ACID_DESATURASE_(DELTA-12_DESATURASE)
Populus trichocarpa, PlantGSEA

omega-6 fatty acid desaturase (delta-12 desaturase)

Genes (3):
Potri.006G185400, Potri.006G192000, Potri.016G046200
